# Amino acid metabolism > degradation > branched-chain amino acid > acyl-CoA dehydrogenase oxidation > ETF electron transfer flavoprotein heterodimer > subunit alpha

Organism: Medicago truncatula
Source: MapMan bin assignment (PLAZA 5.0)

Genes assigned to this bin (1):
- Medtr4g080790

Identifier: 4.2.7.8.1.1
Parent bin: Amino acid metabolism > degradation > branched-chain amino acid > acyl-CoA dehydrogenase oxidation > ETF electron transfer flavoprotein heterodimer
